1-deoxy-D-xylulose 5-phosphate biosynthesis in Oceanococcus atlanticus

Class: Metabolic intermediate biosynthesis. Proteins placed by automatic annotation (unreviewed entries).

Sub-pathway: 1-deoxy-D-xylulose 5-phosphate from D-glyceraldehyde 3-phosphate and pyruvate
Step 1 of 1: 1-deoxy-D-xylulose-5-phosphate synthase (EC 2.2.1.7). Genes: dxs (ATO7_00925, A0A1Y1SFF0)
  D-glyceraldehyde 3-phosphate + pyruvate + H(+) = 1-deoxy-D-xylulose 5-phosphate + CO2 [RHEA:12605]
